Organism: Sporosarcina pasteurii. Proteins placed by automatic annotation (unreviewed entries).

Sub-pathway: L-valine from pyruvate
Step 1 of 4: acetolactate synthase (EC 2.2.1.6). Genes: ilvH (NCTC4822_00322, A0A380BC51), ilvB (NCTC4822_00321, A0A380BCT9)
  2 pyruvate + H(+) = (2S)-2-acetolactate + CO2 [RHEA:25249]
Step 2 of 4: ketol-acid reductoisomerase (NADP(+)) (EC 1.1.1.86); ketol-acid reductoisomerase [NAD(P)(+)] (EC 1.1.1.383). Genes: ilvC (NCTC4822_00323, A0A380BE94)
  (2R)-2,3-dihydroxy-3-methylbutanoate + NADP(+) = (2S)-2-acetolactate + NADPH + H(+) [RHEA:22068]
  (2R,3R)-2,3-dihydroxy-3-methylpentanoate + NADP(+) = (S)-2-ethyl-2-hydroxy-3-oxobutanoate + NADPH + H(+) [RHEA:13493]
Step 3 of 4: dihydroxy-acid dehydratase (EC 4.2.1.9). Genes: ilvD_1 (NCTC4822_02413, A0A380C6P2)
  (2R)-2,3-dihydroxy-3-methylbutanoate = 3-methyl-2-oxobutanoate + H2O [RHEA:24809]
  (2R,3R)-2,3-dihydroxy-3-methylpentanoate = (S)-3-methyl-2-oxopentanoate + H2O [RHEA:27694]
Step 3 of 4: dihydroxy-acid dehydratase (EC 4.2.1.9). Genes: ilvD_2 (NCTC4822_02414, A0A380C813)
  (2R,3R)-2,3-dihydroxy-3-methylpentanoate = (S)-3-methyl-2-oxopentanoate + H2O [RHEA:27694]
  (2R)-2,3-dihydroxy-3-methylbutanoate = 3-methyl-2-oxobutanoate + H2O [RHEA:24809]
Step 4 of 4: branched-chain-amino-acid transaminase (EC 2.6.1.42). Genes: ilvK (NCTC4822_01233, A0A380BJ04)
  L-isoleucine + 2-oxoglutarate = (S)-3-methyl-2-oxopentanoate + L-glutamate [RHEA:24801]
  L-leucine + 2-oxoglutarate = 4-methyl-2-oxopentanoate + L-glutamate [RHEA:18321]
  L-valine + 2-oxoglutarate = 3-methyl-2-oxobutanoate + L-glutamate [RHEA:24813]

Pathway: L-valine biosynthesis (amino-acid biosynthesis) in Sporosarcina pasteurii.
